MapMan bin: Lipid metabolism > glycerolipid biosynthesis > phosphatidylserine
Species: Amborella trichopoda
Database: MapMan bin assignment (PLAZA 5.0)
Identifier: 5.2.6
Parent bin: Lipid metabolism > glycerolipid biosynthesis
Child terms with annotated genes: Lipid metabolism > glycerolipid biosynthesis > phosphatidylserine > base-exchange pathway (1)

Lipid metabolism > glycerolipid biosynthesis > phosphatidylserine > base-exchange pathway (1):
- ATR0691G123
